A KEGG organism pathway
Organism: Borreliella kurtenbachii (Prokaryotes > Bacteria > Spirochaetota > Borreliella)
The steps and any description are KEGG's general ones. This genome's genes are matched to them by orthology.
Only part of this genome's gene assignments is listed here.

## Reactions
- Glycine => L-Serine. 5,10-Methylenetetrahydrofolate + Glycine + H2O <=> Tetrahydrofolate + L-Serine (R00945, EC 2.1.2.1). Catalysed by glycine hydroxymethyltransferase: glyA (QIA22_03565).
- 2-Phospho-D-glycerate <=> Phosphoenolpyruvate. 2-Phospho-D-glycerate <=> Phosphoenolpyruvate + H2O (R00658, EC 4.2.1.11). Catalysed by enolase 1/2/3: eno (QIA22_02225).
- Acetyl phosphate <=> Acetyl-CoA. Acetyl-CoA + Orthophosphate <=> CoA + Acetyl phosphate (R00230, EC 2.3.1.8). Catalysed by phosphate acetyltransferase: pta (QIA22_03505).
- Glycerone phosphate <=> D-Fructose 1,6-bisphosphate. D-Fructose 1,6-bisphosphate <=> Glycerone phosphate + D-Glyceraldehyde 3-phosphate (R01068, EC 4.1.2.13). Catalysed by fructose-bisphosphate aldolase, class II: fbaA (QIA22_02780).
- L-Serine => 5,10-Methylenetetrahydromethanopterin. L-Serine + 5,6,7,8-Tetrahydromethanopterin <=> 5,10-Methylenetetrahydromethanopterin + Glycine + H2O (R09099, EC 2.1.2.1). Catalysed by glycine hydroxymethyltransferase: glyA.
- 2-Phospho-D-glycerate <=> 3-Phospho-D-glycerate (R01518, EC 5.4.2.11). Catalysed by 2,3-bisphosphoglycerate-dependent phosphoglycerate mutase: gpmA (QIA22_03885).

This pathway is Methane metabolism - Borreliella kurtenbachii.
KEGG pathway bku00680
Class: Metabolism > Energy metabolism

Methane is metabolized principally by methanotrophs and methanogens in the global carbon cycle. Methanotrophs consume methane as the only source of carbon, while methanogens produce methane as a metabolic byproduct. Methylotrophs, which are microorganisms that can obtain energy for growth by oxidizing one-carbon compounds, such as methanol and methane, are situated between methanotrophs and methanogens. Methanogens can obtain energy for growth by converting a limited number of substrates to methane under anaerobic conditions. Three types of methanogenic pathways are known: CO2 to methane, methanol to methane, and acetate to methane. Methanogens use 2-mercaptoethanesulfonate (CoM; coenzyme M) as the terminal methyl carrier in methanogenesis and have four enzymes for CoM biosynthesis. Coenzyme B-Coenzyme M heterodisulfide reductase (Hdr), requiring for the final reaction steps of methanogenic pathway, is divided into two types: cytoplasmic HdrABC in most methanogens and membrane-bound HdrED in Methanosarcina species. In methanotrophs and methyltrophs methane is oxidized to form formaldehyde, which is at the diverging point for further oxidation to CO2 for energy source and assimilation for biosynthesis. There are three pathways that convert formaldehyde to C2 or C3 compounds: serine pathway, ribulose monophosphate pathway, and xylulose monophosphate pathway. The first two pathways are found in prokaryotes and the third is found in yeast. As a special case of methylotrophs, various amines can be used as carbon sources in trimethylamine metabolism.
